L-lysine biosynthesis via DAP pathway in Pseudacidovorax intermedius

Class: Amino-acid biosynthesis. Proteins placed by automatic annotation (unreviewed entries).

Sub-pathway: (S)-tetrahydrodipicolinate from L-aspartate
Step 1 of 4: aspartate kinase (EC 2.7.2.4). Genes: NS331_03670 (A0A147H9A2), DFR41_110102 (A0A370F8B5)
  L-aspartate + ATP = 4-phospho-L-aspartate + ADP [RHEA:23776]
Step 2 of 4: aspartate-semialdehyde dehydrogenase (EC 1.2.1.11). Genes: asd (NS331_22995, A0A147GM21), asd (DFR41_10383, A0A370FKF3)
  L-aspartate 4-semialdehyde + phosphate + NADP(+) = 4-phospho-L-aspartate + NADPH + H(+) [RHEA:24284]
Step 3 of 4: 4-hydroxy-tetrahydrodipicolinate synthase (EC 4.3.3.7). Genes: dapA (NS331_03295, A0A147H9Y0), dapA (DFR41_10432, A0A370FF00), dapA (DFR41_104356, A0A370FFU7)
  L-aspartate 4-semialdehyde + pyruvate = (2S,4S)-4-hydroxy-2,3,4,5-tetrahydrodipicolinate + H2O + H(+) [RHEA:34171]
Step 4 of 4: 4-hydroxy-tetrahydrodipicolinate reductase (EC 1.17.1.8). Genes: dapB (NS331_09090, A0A147GYT5)
  (S)-2,3,4,5-tetrahydrodipicolinate + NAD(+) + H2O = (2S,4S)-4-hydroxy-2,3,4,5-tetrahydrodipicolinate + NADH + H(+) [RHEA:35323]
  (S)-2,3,4,5-tetrahydrodipicolinate + NADP(+) + H2O = (2S,4S)-4-hydroxy-2,3,4,5-tetrahydrodipicolinate + NADPH + H(+) [RHEA:35331]
Step 4 of 4: 4-hydroxy-tetrahydrodipicolinate reductase (EC 1.17.1.8). Genes: dapB (DFR41_101894, A0A370FTR3)
  (S)-2,3,4,5-tetrahydrodipicolinate + NADP(+) + H2O = (2S,4S)-4-hydroxy-2,3,4,5-tetrahydrodipicolinate + NADPH + H(+) [RHEA:35331]
  (S)-2,3,4,5-tetrahydrodipicolinate + NAD(+) + H2O = (2S,4S)-4-hydroxy-2,3,4,5-tetrahydrodipicolinate + NADH + H(+) [RHEA:35323]

Sub-pathway: LL-2,6-diaminopimelate from (S)-tetrahydrodipicolinate (succinylase route)
Step 1 of 3: 2,3,4,5-tetrahydropyridine-2,6-dicarboxylate N-succinyltransferase (EC 2.3.1.117). Genes: dapD (NS331_00255, A0A147HD25), dapD (DFR41_11376, A0A370F753)
  (S)-2,3,4,5-tetrahydrodipicolinate + succinyl-CoA + H2O = (S)-2-succinylamino-6-oxoheptanedioate + CoA [RHEA:17325]
Step 3 of 3: succinyl-diaminopimelate desuccinylase (EC 3.5.1.18). Genes: NS331_10405 (A0A147GWT3), dapE (NS331_00245, A0A147HCN1), dapE (DFR41_11378, A0A370F5T1), DFR41_113125 (A0A370F7C4)
  N-succinyl-(2S,6S)-2,6-diaminopimelate + H2O = (2S,6S)-2,6-diaminopimelate + succinate [RHEA:22608]

Sub-pathway: DL-2,6-diaminopimelate from LL-2,6-diaminopimelate
Step 1 of 1: diaminopimelate epimerase (EC 5.1.1.7). Genes: dapF (NS331_13300, A0A147GT03), dapF (DFR41_101114, A0A370FKY9)
  (2S,6S)-2,6-diaminopimelate = meso-2,6-diaminopimelate [RHEA:15393]

Sub-pathway: L-lysine from DL-2,6-diaminopimelate
Step 1 of 1: diaminopimelate decarboxylase (EC 4.1.1.20). Genes: NS331_22620 (A0A147GM50), lysA (DFR41_102104, A0A370FIS8)
  meso-2,6-diaminopimelate + H(+) = L-lysine + CO2 [RHEA:15101]
